Organism: Bifidobacterium animalis subsp. lactis AD011. Proteins placed by automatic annotation (unreviewed entries).

Other members. Genes: dxs (BLA_1120, B8DTS9)

Pathway: 1-deoxy-D-xylulose 5-phosphate biosynthesis (metabolic intermediate biosynthesis) in Bifidobacterium animalis subsp. lactis AD011.
